Teichoic acid biosynthesis - Anoxybacillus ayderensis
KEGG pathway aayd00552
Organism: Anoxybacillus ayderensis (Prokaryotes > Bacteria > Bacilli > Anoxybacillus)
Derived from the reference map by orthology, which does not show that the pathway is active here.
Only part of this genome's gene assignments is listed here.
Class: Metabolism > Glycan biosynthesis and metabolism

Teichoic acids (TAs) are a class of cell surface glycopolymers found in the cell wall of Gram-positive bacteria. They are anionic polymers consisting of glycerol phosphate (GroP) or ribitol phosphate (RboP) repeat units linked by phosphodiester bonds. There are two types of teichoic acids: wall teichoic acid (WTA), which is attached to peptidoglycan by a disaccharide linkage unit, and lipoteichoic acid (LTA), which is attached to the plasma membrane by the Glc-DAG anchor. The repat units of both WTA and LTA may further be modified by glycosyl residues and/or D-alanine esters, generating structural variations.

## Reactions
* di-trans,poly-cis-Undecaprenyl diphosphate => di-trans,poly-cis-Undecaprenyl phosphate. di-trans,poly-cis-Undecaprenyl diphosphate + H2O <=> di-trans,poly-cis-Undecaprenyl phosphate + Orthophosphate (R05627, EC 3.6.1.27). Catalysed by undecaprenyl-diphosphatase: B379_13830.
* UDP-N-acetyl-D-glucosamine + di-trans,poly-cis-Undecaprenyl phosphate => N-Acetyl-alpha-D-glucosaminyl-diphospho-ditrans,octacis-undecaprenol. UDP-N-acetyl-D-glucosamine + di-trans,poly-cis-Undecaprenyl phosphate <=> N-Acetyl-alpha-D-glucosaminyl-diphospho-ditrans,octacis-undecaprenol + UMP (R12859, EC 2.7.8.33). Catalysed by UDP-GlcNAc:undecaprenyl-phosphate/decaprenyl-phosphate GlcNAc-1-phosphate transferase: B379_08235.
* N-Acetyl-alpha-D-glucosaminyl-diphospho-ditrans,octacis-undecaprenol + UDP-N-acetyl-D-mannosamine => N-Acetyl-beta-D-mannosaminyl-(1->4)-N-acetyl-alpha-D-glucosaminyl-diphospho-ditrans,octacis-undecaprenol. UDP-N-acetyl-D-mannosamine + N-Acetyl-alpha-D-glucosaminyl-diphospho-ditrans,octacis-undecaprenol <=> N-Acetyl-beta-D-mannosaminyl-(1->4)-N-acetyl-alpha-D-glucosaminyl-diphospho-ditrans,octacis-undecaprenol + UDP (R06129, EC 2.4.1.187). Catalysed by N-acetylglucosaminyldiphosphoundecaprenol N-acetyl-beta-D-mannosaminyltransferase: B379_07890.
* UDP-D-glucose + 1,2-Diacyl-sn-glycerol => beta-Glc-DAG. UDP-D-glucose + 1,2-Diacyl-sn-glycerol <=> UDP + beta-Glc-DAG (R12898, EC 2.4.1.315). Catalysed by processive 1,2-diacylglycerol beta-glucosyltransferase: B379_05730.
* UDP-D-glucose + beta-Glc-DAG => Glc2-DAG. UDP-D-glucose + beta-Glc-DAG <=> UDP + Glc2-DAG (R12899, EC 2.4.1.315). Catalysed by processive 1,2-diacylglycerol beta-glucosyltransferase: B379_05730.
* Phosphatidylglycerol + Glc2-DAG => GroP-Glc2DAG. Phosphatidylglycerol + Glc2-DAG <=> 1,2-Diacyl-sn-glycerol + GroP-Glc2DAG (R12900, EC 2.7.8.20). Catalysed by lipoteichoic acid synthase: B379_12065.
* Phosphatidylglycerol + GroP-Glc2DAG => Polyglycerolphosphate lipoteichoic acid. n Phosphatidylglycerol + GroP-Glc2DAG <=> n 1,2-Diacyl-sn-glycerol + Polyglycerolphosphate lipoteichoic acid (R12901). Catalysed by lipoteichoic acid synthase: B379_12065.
* Phosphatidylglycerol + GroP-Gal-Glc-DAG => Polyglycerolphosphate lipoteichoic acid. n Phosphatidylglycerol + GroP-Gal-Glc-DAG <=> n 1,2-Diacyl-sn-glycerol + Polyglycerolphosphate lipoteichoic acid (R12813). Catalysed by lipoteichoic acid synthase: B379_12065.
